Pathway: Insulin resistance - Panthera tigris altaica (Amur tiger)
KEGG pathway ptg04931
Organism: Panthera tigris altaica (Amur tiger) (Eukaryotes > Animals > Mammals > Carnivora)
Genes are placed on KEGG's reference pathway by orthology. The organism may not use every step.
Class: Human Diseases > Endocrine and metabolic disease

Insulin resistance is a condition where cells become resistant to the effects of insulin. It is often found in people with health disorders, including obesity, type 2 diabetes mellitus, non-alcoholic fatty liver disease, and cardiovascular diseases. In this diagram multiple mechanisms underlying insulin resistance are shown: (a) increased phosphorylation of IRS (insulin receptor substrate) protein through serine/threonine kinases, such as JNK1 and IKKB, and protein kinase C, (b) increased IRS-1 proteasome degradation via mTOR signaling pathway, (c) decreased activation of signaling molecules including PI3K and AKT, (d) increase in activity of phosphatases including PTPs, PTEN, and PP2A. Regulatory actions such as oxidative stress, mitochondrial dysfunction, accumulation of intracellular lipid derivatives (diacylglycrol and ceramides), and inflammation (via IL-6 and TNFA) contribute to these mechanisms. Consequently, insulin resistance causes reduced GLUT4 translocation, resulting in glucose takeup and glycogen synthesis in skeletal muscle as well as increased hepatic gluconeogenesis and decreased glycogen synthesis in liver. At the bottom of the diagram, interplay between O-GlcNAcylation and serine/threonine phosphorylation is shown. Studies suggested that elevated O-GlcNAc level was correlated to high glucose-induced insulin resistance. Donor UDP-GlcNAc is induced through hexosamine biosynthesis pathway and added to proteins by O-GlcNAc transferase. Elevation of O-GlcNAc modification alters phosphorylation and function of key insulin signaling proteins including IRS-1, PI3K, PDK1, Akt and other transcription factor and cofactors, resulting in the attenuation of insulin signaling cascade.

## Interactions and regulation (reference wiring, genes placed by orthology)
- PTPN1 group (PTPN1, PTPN11, PTPRF, 102954137 [PTPN11]) inhibits INSR.
- PTPN1 group inhibits IRS1 by dephosphorylation.
- INSR activates IRS1 by phosphorylation.
- IRS1 activates PIK3CD group (PIK3CD, PIK3CA, PIK3CB, PIK3R3, PIK3R1, PIK3R2).
- PIK3CD group activates 102960685 [PRKCZ]/102960973 [PRKCZ].
- RPS6KA2 group (RPS6KA2, RPS6KA6, RPS6KA1, RPS6KA3) activates PPP1CC group (PPP1CC, PPP1CB, PPP1CA, PPP1R3A, PPP1R3B, PPP1R3C) by phosphorylation.
- PPP1CC group activates GYS1/GYS2 by dephosphorylation.
- GYS1/GYS2 activates Starch.
- PRKCB inhibits INSR by phosphorylation.
- MTOR activates RPS6KB2/RPS6KB1 by phosphorylation.
- RPS6KB2/RPS6KB1 inhibits IRS1 by phosphorylation.
- GSK3B inhibits GYS1/GYS2 by phosphorylation.
- TRIB3 inhibits AKT3/AKT2.
- PRKAA1 group (PRKAA1, PRKAA2, PRKAB1, PRKAB2, PRKAG1, PRKAG3, PRKAG2) inhibits ACACB by phosphorylation.
- Malonyl-CoA inhibits CPT1B.
- N-Acylsphingosine activates PRKCB/PRKCD and PTPA.
- PRKCB/PRKCD inhibits IRS1 by phosphorylation.
- PTPA inhibits AKT3/AKT2 by dephosphorylation.
- NR1H3/NR1H2 indirectly activates SREBF1.
- SREBF1 induces expression of ACACB.
- PPP1CC group indirectly inhibits PYGM/PYGL/PYGB by dephosphorylation.
- PYGM/PYGL/PYGB indirectly activates D-Glucose.
- D-Fructose acts indirectly on PPARGC1B.
- D-Fructose indirectly activates MLX/MLXIPL/MLXIP.
- PPARGC1B activates SREBF1 and MLX/MLXIPL/MLXIP.
- MLX/MLXIPL/MLXIP induces expression of ACACB.
- D-Glucose acts indirectly on PTPA.
- PTPA activates MLX/MLXIPL/MLXIP by dephosphorylation.
- PPARGC1A activates PPARA.
- PPARA activates TRIB3.
- FOXO1 induces expression of PCK2/PCK1 and G6PC/G6PC2/G6PC3.
- G6PC/G6PC2/G6PC3 indirectly activates D-Glucose.
- PCK2/PCK1 indirectly activates D-Glucose.
- Malonyl-CoA inhibits CPT1A.
- Diacylglycerol activates PRKCE and IKBKB.
- PRKCE activates MAPK8/MAPK10/MAPK9.
- PRKCE inhibits INSR by phosphorylation.
- IRS1 activates PIK3CD group.
- INSR activates OGT by phosphorylation.
- IRS1 activates PIK3CD group by phosphorylation.
- PIK3CD group activates Phosphatidylinositol-3,4,5-trisphosphate.
- Phosphatidylinositol-3,4,5-trisphosphate activates PDPK1.
- PDPK1 activates AKT3/AKT2 by phosphorylation.
- AKT3/AKT2 activates NOS3 by phosphorylation.
- AKT3/AKT2 inhibits GSK3B and FOXO1 by phosphorylation.
- NOS3 activates Nitric oxide.
- GYS1/GYS2 glycosylates OGT.
- GYS1/GYS2 activates (Gal)3 (GlcNAc)4 (Man)3.
- OGT inhibits IRS1, PIK3CD group, PDPK1 and AKT3/AKT2 by glycosylation.
- OGT glycosylates NOS3, GSK3B, NR1H3/NR1H2 and MLX/MLXIPL/MLXIP.
- PTEN inhibits Phosphatidylinositol-3,4,5-trisphosphate by dephosphorylation.
- MGEA5 indirectly inhibits OGT.
- IL6 indirectly activates STAT3.
- Nitric oxide inhibits IRS1.
- TNF activates TNFRSF1A.
- TNFRSF1A indirectly activates MAPK8/MAPK10/MAPK9 and IKBKB.
- IKBKB phosphorylates NFKBIA.
- IKBKB inhibits IRS1 by phosphorylation.
- NFKBIA dissociates from NFKB1/RELA.
- NFKB1/RELA indirectly activates NOS3.
- NFKB1/RELA induces expression of IL6 and TNF.
- NOS3 indirectly activates Nitric oxide.
- MAPK8/MAPK10/MAPK9 inhibits IRS1 by phosphorylation.
- OGT glycosylates CRTC2 and FOXO1.
- CRTC2 activates CREB1 group (CREB1, CREB3L2, CREB3L1, CREB3, CREB3L4, CREB3L3, CREB5).
- CREB1 group indirectly activates PPARGC1A.
- PPARGC1A activates OGT.

## Genes
- PYGM (102951897): glycogen phosphorylase, muscle associated [K00688; EC 2.4.1.1]
- PYGL (102951934): glycogen phosphorylase L [K00688; EC 2.4.1.1]
- PYGB (102967102): glycogen phosphorylase B [K00688; EC 2.4.1.1]
- GYS1 (102950123): glycogen synthase 1 [K00693; EC 2.4.1.11]
- GYS2 (102965400): glycogen synthase 2 [K00693; EC 2.4.1.11]
- GFPT1 (102954269): glutamine--fructose-6-phosphate transaminase 1 [K00820; EC 2.6.1.16]
- GFPT2 (102962234): glutamine-fructose-6-phosphate transaminase 2 [K00820; EC 2.6.1.16]
- PIK3CD (102953082): phosphatidylinositol-4,5-bisphosphate 3-kinase catalytic subunit delta [K00922; EC 2.7.1.153]
- PIK3CA (102965070): phosphatidylinositol-4,5-bisphosphate 3-kinase catalytic subunit alpha [K00922; EC 2.7.1.153]
- PIK3CB (102972487): phosphatidylinositol-4,5-bisphosphate 3-kinase catalytic subunit beta [K00922; EC 2.7.1.153]
- G6PC (102963963): glucose-6-phosphatase catalytic subunit [K01084; EC 3.1.3.9]
- G6PC2 (102971546): glucose-6-phosphatase catalytic subunit 2 [K01084; EC 3.1.3.9]
- G6PC3 (102972701): glucose-6-phosphatase catalytic subunit 3 [K01084; EC 3.1.3.9]
- PTEN (102972446): phosphatase and tensin homolog [K01110; EC 3.1.3.16, 3.1.3.48, 3.1.3.67]
- PCK2 (102955973): phosphoenolpyruvate carboxykinase 2, mitochondrial [K01596; EC 4.1.1.32]
- PCK1 (102967618): phosphoenolpyruvate carboxykinase 1 [K01596; EC 4.1.1.32]
- ACACB (102963315): acetyl-CoA carboxylase beta [K01946; EC 6.4.1.2, 6.3.4.14, 2.1.3.15]
- NFKB1 (102964232): nuclear factor kappa B subunit 1 [K02580]
- PIK3R3 (102949853): phosphoinositide-3-kinase regulatory subunit 3 [K02649]
- PIK3R1 (102952993): phosphoinositide-3-kinase regulatory subunit 1 [K02649]
- PIK3R2 (102967709): phosphoinositide-3-kinase regulatory subunit 2 [K02649]
- GSK3B (102961382): glycogen synthase kinase 3 beta [K03083; EC 2.7.11.26]
- TNF (102958919): tumor necrosis factor [K03156]
- TNFRSF1A (102956793): TNF receptor superfamily member 1A [K03158]
- RPS6KA2 (102954716): ribosomal protein S6 kinase A2 [K04373; EC 2.7.11.1]
- RPS6KA6 (102959403): ribosomal protein S6 kinase A6 [K04373; EC 2.7.11.1]
- RPS6KA1 (102959548): ribosomal protein S6 kinase A1 [K04373; EC 2.7.11.1]
- RPS6KA3 (102964555): ribosomal protein S6 kinase A3 [K04373; EC 2.7.11.1]
- MAPK8 (102950880): mitogen-activated protein kinase 8 [K04440; EC 2.7.11.24]
- MAPK10 (102959159): mitogen-activated protein kinase 10 [K04440; EC 2.7.11.24]
- MAPK9 (102963096): mitogen-activated protein kinase 9 [K04440; EC 2.7.11.24]
- AKT3 (102952603): AKT serine/threonine kinase 3 [K04456; EC 2.7.11.1]
- AKT2 (102954757): AKT serine/threonine kinase 2 [K04456; EC 2.7.11.1]
- INSR (102967156): insulin receptor [K04527; EC 2.7.10.1]
- RPS6KB2 (102950850): ribosomal protein S6 kinase B2 [K04688; EC 2.7.11.1]
- RPS6KB1 (102960736): ribosomal protein S6 kinase B1 [K04688; EC 2.7.11.1]
- STAT3 (102957987): signal transducer and activator of transcription 3 [K04692]
- NFKBIA (102956127): NFKB inhibitor alpha [K04734]
- RELA (102951132): RELA proto-oncogene, NF-kB subunit [K04735]
- IL6 (102968780): interleukin 6 [K05405]
- PTPRF (102955383): protein tyrosine phosphatase, receptor type F [K05695; EC 3.1.3.48]
- PTPN1 (102965168): protein tyrosine phosphatase, non-receptor type 1 [K05696; EC 3.1.3.48]
- CREB1 (102971333): cAMP responsive element binding protein 1 [K05870]
- PRKCD (102959855): protein kinase C delta [K06068; EC 2.7.11.13]
- CD36 (102953652): CD36 molecule [K06259]
- PPP1CC (102948702): protein phosphatase 1 catalytic subunit gamma [K06269; EC 3.1.3.16]
- PPP1CB (102970154): protein phosphatase 1 catalytic subunit beta [K06269; EC 3.1.3.16]
- PPP1CA (107180886): protein phosphatase 1 catalytic subunit alpha [K06269; EC 3.1.3.16]
- PDPK1 (102960424): 3-phosphoinositide dependent protein kinase 1 [K06276; EC 2.7.11.1]
- PPP1R3A (102950804): protein phosphatase 1 regulatory subunit 3A [K07189]
- PPP1R3B (102968427): protein phosphatase 1 regulatory subunit 3B [K07189]
- PPP1R3C (102969939): protein phosphatase 1 regulatory subunit 3C [K07189]
- SLC2A4 (102966593): solute carrier family 2 member 4 [K07191]
- SREBF1 (102967397): sterol regulatory element binding transcription factor 1 [K07197]
- PRKAA1 (102956343): protein kinase AMP-activated catalytic subunit alpha 1 [K07198; EC 2.7.11.31]
- PRKAA2 (102970831): protein kinase AMP-activated catalytic subunit alpha 2 [K07198; EC 2.7.11.31]
- PRKAB1 (102952112): protein kinase AMP-activated non-catalytic subunit beta 1 [K07199]
- PRKAB2 (102972403): protein kinase AMP-activated non-catalytic subunit beta 2 [K07199]
- PRKAG1 (102951896): protein kinase AMP-activated non-catalytic subunit gamma 1 [K07200]
- PRKAG3 (102959115): protein kinase AMP-activated non-catalytic subunit gamma 3 [K07200]
- PRKAG2 (102960269): protein kinase AMP-activated non-catalytic subunit gamma 2 [K07200]
- FOXO1 (102969147): forkhead box O1 [K07201]
- PPARGC1A (102972614): PPARG coactivator 1 alpha [K07202]
- MTOR (102967196): mechanistic target of rapamycin [K07203; EC 2.7.11.1]
- IKBKB (102963734): inhibitor of nuclear factor kappa B kinase subunit beta [K07209; EC 2.7.11.10]
- PTPN11 (102951653): protein tyrosine phosphatase, non-receptor type 11 [K07293; EC 3.1.3.48]
- 102954137: tyrosine-protein phosphatase non-receptor type 11-like [K07293; EC 3.1.3.48]
- PPARA (102971837): peroxisome proliferator activated receptor alpha [K07294]
- SLC2A1 (102957363): solute carrier family 2 member 1 [K07299]
- SLC2A2 (102961271): MFS transporter, SP family, solute carrier family 2 (facilitated glucose transporter), member 2 [K07593]
- NR1H2 (102972973): nuclear receptor subfamily 1 group H member 2 [K08535]
- NR1H3 (102961389): nuclear receptor subfamily 1 group H member 3 [K08536]
- SLC27A1 (102964259): solute carrier family 27 (fatty acid transporter), member 1/4 [K08745; EC 6.2.1.-]
- SLC27A4 (102972235): solute carrier family 27 (fatty acid transporter), member 1/4 [K08745; EC 6.2.1.-]
- SLC27A2 (102957883): solute carrier family 27 member 2 [K08746; EC 6.2.1.-, 6.2.1.3]
- SLC27A5 (102948587): solute carrier family 27 member 5 [K08748; EC 6.2.1.7]
- SLC27A6 (102972198): solute carrier family 27 (fatty acid transporter), member 6 [K08749]
- CPT1A (102960681): carnitine palmitoyltransferase 1A [K08765; EC 2.3.1.21]
- SLC27A3 (102954951): solute carrier family 27 (fatty acid transporter), member 3 [K08772; EC 6.2.1.-]
- CREB5 (102972337): cAMP responsive element binding protein 5 [K09047]
- CREB3L2 (102949496): cAMP responsive element binding protein 3 like 2 [K09048]
- CREB3L1 (102949885): cAMP responsive element binding protein 3 like 1 [K09048]
- CREB3 (102950730): cAMP responsive element binding protein 3 [K09048]
- CREB3L4 (102954009): cAMP responsive element binding protein 3 like 4 [K09048]
- CREB3L3 (102956516): cAMP responsive element binding protein 3 like 3 [K09048]
- MLX (102959400): MLX, MAX dimerization protein [K09113]
- MLXIPL (102968794): MLX interacting protein like [K09113]
- MLXIP (102970116): MLX interacting protein [K09113]
- OGT (102964072): O-linked N-acetylglucosamine (GlcNAc) transferase [K09667; EC 2.4.1.255]
- AGT (102964727): angiotensinogen [K09821]
- NOS3 (102967516): nitric oxide synthase 3 [K13242; EC 1.14.13.39]
- MGEA5 (102959286): meningioma expressed antigen 5 (hyaluronidase) [K15719; EC 3.2.1.169, 2.3.1.48]
- IRS1 (102965599): insulin receptor substrate 1 [K16172]
- CRTC2 (102953123): CREB regulated transcription coactivator 2 [K16333]
- PTPA (102957471): protein phosphatase 2 phosphatase activator [K17605]
- TBC1D4 (102967077): TBC1 domain family member 4 [K17902]
- PPARGC1B (102965641): peroxisome proliferator-activated receptor gamma coactivator 1-beta [K17962]
- PRKCE (102956451): protein kinase C epsilon [K18050; EC 2.7.11.13]
- 102960685: protein kinase C zeta type-like [K18952; EC 2.7.11.13]
- 102960973: protein kinase C zeta type [K18952; EC 2.7.11.13]
- TRIB3 (102970471): tribbles homolog 3 [K19518]
- CPT1B (102952682): carnitine palmitoyltransferase 1B [K19523; EC 2.3.1.21]
- PRKCB (102952814): protein kinase C beta [K19662; EC 2.7.11.13]
